One subsystem of EMBL GEMs Demetria terragena DSM 11295, a genome-scale metabolic model of Demetria terragena DSM 11295: 3 reactions and 4 genes.
The model file names no subsystems; reactions are grouped by the subsystem or pathway that their identifiers have in BiGG, VMH, KEGG or MetaCyc, so a group may be only a fragment of its pathway.

reaction | equation | compartment | EC | gene rule | PMID
HPA permease | H+ [periplasm] + 3 Hydroxyphenylacetic acid [periplasm] => H+ [cytosol] + 3 Hydroxyphenylacetic acid [cytosol] | several | - | WP_018157796.1 | -
HPA monooxygenase | H+ + NADH + O2 + 3 Hydroxyphenylacetic acid => H2O + NAD+ + 3-4-Dihydroxyphenylacetate | cytosol | 1.14.14.9 | WP_018155396.1 and WP_018155398.1 | -
Phenylacetic acid transport via outer membrane porin | Phenylacetic acid [extracellular space] <=> Phenylacetic acid [periplasm] | several | - | WP_018156230.1 | -

Genes: WP_018157796.1, WP_018155396.1, WP_018155398.1, WP_018156230.1

Subsystem: Aromatic Acid Breakdown